Organism: Panicum hallii
Source: MapMan bin assignment (PLAZA 5.0)

Genes assigned to this bin (6):
Pahal.3G107800, Pahal.4G305800, Pahal.9G619900, Pahal.5G399900, Pahal.9G400500, Pahal.1G433800

MapMan bin: RNA biosynthesis > transcriptional regulation > phosphatase-type transcription factor (DBP)
Identifier: 15.5.36
Parent bin: RNA biosynthesis > transcriptional regulation
